MapMan bin: Protein modification > acetylation > NatC N-terminal acetylase complex > auxiliary component NAA35
Species: Glycine max
Database: MapMan bin assignment (MapMan store resource 533)
Identifier: 18.2.3.2
Parent bin: Protein modification > acetylation > NatC N-terminal acetylase complex

Genes assigned to this bin (2):
- LOC100781652 (N-alpha-acetyltransferase 35, NatC auxiliary subunit)
- LOC100815769 (N-alpha-acetyltransferase 35, NatC auxiliary subunit)
